Pyrimidine metabolism in unclassified Barnesiellaceae (metagenomic species pangenome msp_1826)
Subsystem of Gut microbiome atlas model msp_1826, a genome-scale metabolic model of unclassified Barnesiellaceae (metagenomic species pangenome msp_1826). It holds 46 reactions.
The model file names no subsystems; reactions are grouped by the subsystem or pathway that their identifiers have in BiGG, VMH, KEGG or MetaCyc, so a group may be only a fragment of its pathway.

1. Cytidine-5'-monophosphate phosphoribo(deoxyribo)hydrolase, EC 3.2.2.10
   H2O + CMP <-> ribose-5-phosphate + Cytosine  (cytosol)

2. Cytidine:orthophosphate alpha-D-ribosyltransferase, EC 2.4.2.2
   Phosphate + H+ + Cytidine <-> Cytosine + Ribose 1-phosphate  (cytosol)

3. Uridine:orthophosphate ribosyltransferase, EC 2.4.2.2, 2.4.2.3
   Phosphate + H+ + Uridine <-> Uracil + Ribose 1-phosphate  (cytosol)

4. UMP:pyrophosphate phosphoribosyltransferase, EC 2.4.2.9
   Uracil + PRPP -> PPi + UMP  (cytosol)

5. ATP:nucleoside-phosphate phosphotransferase, EC 2.7.4.4, 2.7.4.14, 2.7.4.22, 2.7.4.-
   ATP + UMP <-> ADP + UDP  (cytosol)

6. Uridine 5'-monophosphate phosphohydrolase, EC 3.1.3.5, 3.1.3.5
   H2O + UMP -> Phosphate + H+ + Uridine  (cytosol)

7. ATP:uridine 5'-phosphotransferase, EC 2.7.1.48
   ATP + Uridine -> ADP + UMP  (cytosol)

8. Orotidine-5'-phosphate carboxy-lyase, EC 4.1.1.23
   H+ + Orotidylic acid <-> CO2 + UMP  (cytosol)

9. UTP:uridine 5'-phosphotransferase, EC 2.7.1.48
   UTP + Uridine -> UDP + UMP  (cytosol)

10. GTP:uridine 5'-phosphotransferase, EC 2.7.1.48
   GTP + Uridine -> GDP + UMP  (cytosol)

11. ITP:uridine 5'-phosphotransferase, EC 2.7.1.48
   ITP + Uridine -> IDP + UMP  (cytosol)

12. dGTP:uridine 5'-phosphotransferase, EC 2.7.1.48
   dGTP + Uridine -> UMP + dGDP  (cytosol)

13. dUTP:uridine 5'-phosphotransferase, EC 2.7.1.48
   Uridine + dUTP -> UMP + dUDP  (cytosol)

14. ATP:dTMP phosphotransferase, EC 2.7.4.4, 2.7.4.9
   ATP + dUMP <-> ADP + dUDP  (cytosol)

15. deoxyuridine:orthophosphate 2-deoxy-D-ribosyltransferase, EC 2.4.2.1, 2.4.2.4, 2.4.2.23, 2.4.2.2
   Phosphate + H+ + Deoxyuridine <-> Uracil + deoxyribose-1-phosphate  (cytosol)

16. Thymidine:orthophosphate deoxyribosyltransferase, EC 2.4.2.4
   Phosphate + H+ + Thymidine <-> Thymine + deoxyribose-1-phosphate  (cytosol)

17. Cytidine-5'-monophosphate phosphohydrolase, EC 3.1.3.5, 3.1.3.5
   H2O + CMP -> Phosphate + H+ + Cytidine  (cytosol)

18. ATP:cytidine 5'-phosphotransferase, EC 2.7.1.48
   ATP + Cytidine -> ADP + CMP  (cytosol)

19. UTP:cytidine 5'-phosphotransferase, EC 2.7.1.48
   UTP + Cytidine -> UDP + CMP  (cytosol)

20. GTP:cytidine 5'-phosphotransferase, EC 2.7.1.48
   GTP + Cytidine -> GDP + CMP  (cytosol)

21. ITP:cytidine 5'-phosphotransferase, EC 2.7.1.48
   ITP + Cytidine -> CMP + IDP  (cytosol)

22. Cytidine aminohydrolase, EC 3.5.4.5
   H2O + H+ + Cytidine -> NH3 + Uridine  (cytosol)

23. dGTP:cytidine 5'-phosphotransferase, EC 2.7.1.48
   dGTP + Cytidine -> CMP + dGDP  (cytosol)

24. dUTP:cytidine 5'-phosphotransferase, EC 2.7.1.48
   dUTP + Cytidine -> CMP + dUDP  (cytosol)

25. ATP:CMP phosphotransferase, EC 2.7.4.14
   ATP + CMP <-> ADP + CDP  (cytosol)

26. UTP:ammonia ligase(ADP-forming), EC 6.3.4.2
   ATP + NH3 + UTP <-> ADP + Phosphate + CTP + 2 H+  (cytosol)

27. UTP:ammonia ligase(ADP-forming), EC 6.3.4.2
   H2O + ATP + L-Glutamine + UTP -> ADP + Phosphate + L-Glutamate + CTP + 2 H+  (cytosol)

28. Carbon-dioxide:L-glutamine amido-ligase (ADP-forming,, EC 6.3.5.5
   H2O + 2 ATP + L-Glutamine + H2CO3 -> 2 ADP + Phosphate + L-Glutamate + H+ + Carbamoylphosphate  (cytosol)

29. Carbamoyl-phosphate:L-aspartate carbamoyltransferase, EC 2.1.3.2
   L-Aspartate + Carbamoylphosphate -> Phosphate + 2 H+ + N-Carbamoyl-L-aspartate  (cytosol)

30. (S)-Dihydroorotate amidohydrolase, EC 3.5.2.3
   H2O + S-Dihydroorotate <-> H+ + N-Carbamoyl-L-aspartate  (cytosol)

31. N-Carbamoyl-beta-alanine amidohydrolase, EC 3.5.1.6
   H2O + 2 H+ + 3-Ureidopropanoate -> CO2 + NH3 + beta-Alanine  (cytosol)

32. (S)-Dihydroorotate:(acceptor) oxidoreductase, EC 1.3.1.14, 1.3.99.11, 1.3.3.2
   NADH + H+ + Orotate -> NAD + S-Dihydroorotate  (cytosol)

33. Orotidine-5'-phosphate:pyrophosphate phosphoribosyltransferase, EC 2.4.2.10
   PRPP + Orotate -> PPi + Orotidylic acid  (cytosol)

34. ATP:dTMP phosphotransferase, EC 2.7.4.12, 2.7.4.9
   ATP + dTMP <-> ADP + dTDP  (cytosol)

35. Deoxycytidine aminohydrolase, EC 3.5.4.14, 3.5.4.5
   H2O + H+ + Deoxycytidine -> NH3 + Deoxyuridine  (cytosol)

36. ATP:deoxyuridine 5'-phosphotransferase, EC 2.7.1.21
   ATP + Deoxyuridine -> ADP + dUMP  (cytosol)

37. 5'-nucleotidase (dUMP), EC 3.1.3.5, 3.1.3.5
   H2O + dUMP -> Phosphate + H+ + Deoxyuridine  (cytosol)

38. 2',3'-Cyclic UMP 3'-nucleotidohydrolase, EC 3.1.4.16
   H2O + 2',3'-Cyclic UMP -> 3'-UMP  (cytosol)

39. Uridine 3'-monophosphate phosphohydrolase, EC 3.1.3.6
   H2O + 3'-UMP -> Phosphate + H+ + Uridine  (cytosol)

40. 2',3'-Cyclic CMP 3'-nucleotidohydrolase, EC 3.1.4.16
   H2O + 2',3'-Cyclic CMP -> 3'-CMP  (cytosol)

41. Cytidine 3'-phosphate phosphohydrolase, EC 3.1.3.6
   H2O + 3'-CMP -> Phosphate + H+ + Cytidine  (cytosol)

42. 3-Ureidoisobutyrate amidohydrolase, EC 3.5.1.6
   H2O + 2 H+ + 3-Ureidoisobutyrate -> CO2 + NH3 + 3-Aminoisobutanoate  (cytosol)

43. Ribonucleotide reductase: UTP, EC 1.17.4.2
   UTP + trdrd -> H2O + dUTP + trdox  (cytosol)

44. dUTP nucleotidohydrolase, EC 3.6.1.19, 3.6.1.23
   H2O + dUTP -> PPi + dUMP  (cytosol)

45. TRDR, EC 1.6.4.5, 1.8.1.9
   NADP + trdrd -> NADPH + H+ + trdox  (cytosol)

46. 2'-Deoxyuridine 5'-diphosphate:oxidized-thioredoxin, EC 1.17.4.1
   UDP + trdrd -> H2O + dUDP + trdox  (cytosol)